One subsystem of EMBL GEMs Chlorobium limicola DSM 245, a genome-scale metabolic model of Chlorobium limicola DSM 245: 3 reactions and 1 gene.
The model file names no subsystems; reactions are grouped by the subsystem or pathway that their identifiers have in BiGG, VMH, KEGG or MetaCyc, so a group may be only a fragment of its pathway.

1. Purine nucleoside phosphorylase, EC 2.4.2.1
   Phosphate + N Ribosylnicotinamide C11H15N2O5 <-> H+ + Nicotinamide + Alpha-D-Ribose 1-phosphate  (cytosol)
   Genes: WP_012466716.1

2. Nucleotide phosphatase, EC 2.4.2.1
   H+ + Nicotinate + Alpha-D-Ribose 1-phosphate -> Phosphate + Nicotinate D-ribonucleoside  (cytosol)
   Genes: WP_012466716.1

3. Nicotinate D-ribonucleotide synthase (ATP), EC 2.7.1.173
   ATP + Nicotinate D-ribonucleoside -> ADP + H+ + Nicotinate D-ribonucleotide  (cytosol)

Subsystem: NAD Metabolism